Organism: Sulfuritortus calidifontis J1A, genome GCF_003967275.1 (Betaproteobacteria); 19 of 27 orthologous groups of one pathway present.

- FimT, Type IV pilus assembly protein FimT or FimU (COG4970): EL388_RS08895 (WP_165919119.1, 190 aa)
- GspD, Type II/type III secretion systems/type IV pilus secretin GspD/PulD/PilQ/YscC/InvG/EscC/HrcC,GspD/ SctC family (COG1450): EL388_RS12490 (WP_126463717.1, 562 aa)
- GspE, Type II secretion system/type IV pilus assembly ATPase GspE/PulE/PilB (COG2804): EL388_RS09510 (WP_126462920.1, 573 aa), EL388_RS12550 (WP_126464109.1, 566 aa)
- GspF, Type II secretion system/type IV pilus membrane platform protein GspF/PulF/PilC (COG1459): EL388_RS09505 (WP_126462917.1, 406 aa), EL388_RS12545 (WP_126463728.1, 407 aa)
- GspL, Type II secretion system/type IV pilus alignment protein GspL/PulL/PilM (COG4972): EL388_RS11670 (WP_269470946.1, 356 aa), EL388_RS12510 (WP_126463721.1, 303 aa)
- GspM, Type II secretion system/type IV pilus alignment protein GspM/PulM/PilN (COG3166): EL388_RS11675 (WP_126463582.1, 192 aa)
- GspO, Type II secretion system/type IV prepilin peptidase GspO/PulO/PilD (COG1989): EL388_RS09500 (WP_232019102.1, 277 aa)
- GspO, Type II secretion system/type IV prepilin peptidase GspO/PulO/PilD (COG2165): EL388_RS12525 (WP_165919145.1, 283 aa), EL388_RS12530 (WP_126463725.1, 168 aa), EL388_RS12535 (WP_165919144.1, 140 aa), EL388_RS14355 (WP_126463727.1, 149 aa)
- ComE, Type II secretion system/DNA uptake membrane channel ComE/HofQ (COG4796): EL388_RS11690 (WP_165919179.1, 724 aa)
- PilO, Type II secretion system/type IV pilus alignment protein PilO (COG3167): EL388_RS11680 (WP_126463583.1, 209 aa), EL388_RS12500 (WP_126463719.1, 212 aa)
- FimV, Type IV pilus assembly protein FimV (COG3170): EL388_RS07785 (WP_165919097.1, 899 aa)
- PilA, Type IV pilus major pilin PilA (COG4969): EL388_RS09975 (WP_126463084.1, 122 aa)
- PilE, Type IV pilus minor pilin/pseudopilin PilE (COG4968): EL388_RS00690 (WP_197721840.1, 142 aa), EL388_RS08870 (WP_126462576.1, 166 aa)
- PilF, Type IV pilus assembly pilotin PilF, contains TPR repeats (COG3063): EL388_RS05160 (WP_126460612.1, 260 aa)
- PilT, Type IV pilus retraction ATPase PilT/PilU (COG2805): EL388_RS13030 (WP_126463816.1, 348 aa)
- PilV, Type IV pilus minor pilin/pseudopilin PilV (COG4967): EL388_RS08890 (WP_126462588.1, 150 aa)
- PilW, Type IV pilus minor pilin/pseudopilin PilW (COG4966): EL388_RS08885 (WP_165919120.1, 359 aa)
- PilX, Type IV pilus assembly protein PilX (COG4726): EL388_RS08880 (WP_126462582.1, 175 aa)
- PilY1, Type IV pilus tip-associated adhesin PilY1 (COG3419): EL388_RS08875 (WP_126462579.1, 1161 aa)
Not found in this genome: EpsS (COG6003), GspC (COG3031), GspN (COG6001), GspS (COG6002), PulJ (COG4795), PilJ (COG6004), PilX2 (COG6006), PilY2 (COG6005)

Pathway or system: Type II secretion/Type IV pili.
